Selenocysteinyl-tRNA(Sec) biosynthesis in Metabacillus lacus

Class: Aminoacyl-tRNA biosynthesis. Proteins placed by automatic annotation (unreviewed entries).

Sub-pathway: L-seryl-tRNA(Sec) from L-serine and tRNA(Sec)
Step 1 of 1: serine--tRNA ligase (EC 6.1.1.11). Genes: serS (GJU40_18445, A0A7X2M026)
  tRNA(Ser) + L-serine + ATP = L-seryl-tRNA(Ser) + AMP + diphosphate + H(+) [RHEA:12292]
  tRNA(Sec) + L-serine + ATP = L-seryl-tRNA(Sec) + AMP + diphosphate + H(+) [RHEA:42580]
